2-deoxy-D-ribose 1-phosphate degradation in Algibacter pectinivorans

Class: Carbohydrate degradation. Proteins placed by automatic annotation (unreviewed entries).

Sub-pathway: D-glyceraldehyde 3-phosphate and acetaldehyde from 2-deoxy-alpha-D-ribose 1-phosphate
Step 2 of 2: deoxyribose-phosphate aldolase (EC 4.1.2.4). Genes: deoC (SAMN04487987_103196, A0A1I1PBN0)
  2-deoxy-D-ribose 5-phosphate = D-glyceraldehyde 3-phosphate + acetaldehyde [RHEA:12821]
